Organism: Homo sapiens
Evidence: text mining, prediction, high-throughput screens or automatic expansion of pathway diagrams; not curated as such by hand

Text-mined or predicted regulation:
- MSC (Musculin) induces transcription of [this gene product] [ExTRI; PMID 1317009, 7588747, 8212892]
- NR5A2 (Nuclear receptor subfamily 5 group A member 2) induces transcription of [this gene product] [ExTRI; PMID 1317009, 7588747, 8212892]
- NFYA (Nuclear transcription factor Y subunit alpha) induces transcription of [this gene product] [ExTRI, GEREDB; PMID 7588747, 8596431]
- NFYB (Nuclear transcription factor Y subunit beta) induces transcription of [this gene product] [GEREDB; PMID 8596431]
- Transcription factors without a cited paper, each regulates transcription of [this gene product]: TFAP2C [PAZAR, DoRothEA confidence D]

Target: UQCRQ
Identifier: O14949
Protein name: Cytochrome b-c1 complex subunit 8